Organism: Petunia axillaris
Source: MapMan bin assignment (PLAZA 5.0)

Chaperone (1):
Peaxi162Scf00150g00315

Chaperone (2):
Peaxi162Scf00367g00049, Peaxi162Scf00016g00346

Chaperone (1):
Peaxi162Scf00420g00251

MapMan bin: Cellular respiration > oxidative phosphorylation > ATP synthase complex > assembly
Identifier: 2.4.6.3
Parent bin: Cellular respiration > oxidative phosphorylation > ATP synthase complex
Child terms with annotated genes: Cellular respiration > oxidative phosphorylation > ATP synthase complex > assembly > chaperone (ATP10) (1); Cellular respiration > oxidative phosphorylation > ATP synthase complex > assembly > chaperone (ATP11) (2); Cellular respiration > oxidative phosphorylation > ATP synthase complex > assembly > chaperone (ATP12) (1)
